7,8-dihydroneopterin triphosphate biosynthesis in Exophiala xenobiotica

Class: Cofactor biosynthesis. Proteins placed by automatic annotation (unreviewed entries).

Other members. Genes: PV05_02330 (A0A0D2ESQ6)
